AGORA2 Anaerococcus obesiensis ph10: Pyruvate metabolism
Organism: Anaerococcus obesiensis ph10
16 reactions and 21 genes.

- Aminoacetaldehyde + H2O + NAD+ <=> Glycine + 2 H+ + NADH in the cytosol. aldehyde dehydrogenase (aminoacetaldehyde, nad[c]) (EC 1.2.1.3), encoded by HGAG_RS01115.
- Acetaldehyde + CoA + NAD+ <=> Acetyl-CoA + H+ + NADH in the cytosol. acetaldehyde dehydrogenase (acetylating) (EC 1.2.1.10), encoded by HGAG_RS08320 or HGAG_RS08085.
- Acetyl-CoA + CO2 + Reduced ferredoxin <=> CoA + Oxidized ferredoxin + H+ + Pyruvate in the cytosol. Pyruvate-flavodoxin oxidoreductase (EC 1.2.7.-) (EC 1.2.7.1), encoded by HGAG_RS05720 or HGAG_RS01340.
- CoA + Pyruvate => Acetyl-CoA + Formate in the cytosol. pyruvate formate lyase (EC 2.3.1.54), encoded by HGAG_RS08140 or HGAG_RS08135.
- Acetyl-CoA + phosphate <=> Acetyl phosphate + CoA in the cytosol. phosphotransacetylase (EC 2.3.1.8), encoded by HGAG_RS09070.
- Acetate + ATP <=> Acetyl phosphate + ADP in the cytosol. acetate kinase (EC 2.7.2.1), encoded by HGAG_RS03720.
- Acetyl phosphate + H2O => Acetate + H+ + phosphate in the cytosol. acylphosphatase (2) (EC 3.6.1.7), encoded by HGAG_RS01100.
- D-Glyceraldehyde + H+ + NADH <=> Glycerol + NAD+ in the cytosol. alcohol dehydrogenase (glycerol) (EC 1.1.1.1), encoded by HGAG_RS08320 or HGAG_RS08055.
- butanol + NAD+ <=> Butanal + H+ + NADH in the cytosol. alcohol dehydrogenase (butanol) (EC 1.1.1.-), encoded by unknown gene and (HGAG_RS08825 or HGAG_RS07710).
- glycerone + Phosphoenolpyruvate => Dihydroxyacetone phosphate + Pyruvate in the cytosol. Dihydroxyacetone phosphotransferase (EC 2.7.1.121), encoded by HGAG_RS02410 or HGAG_RS02410 or HGAG_RS02415 or HGAG_RS02420.
- 2 Ferricytochrome c + L-lactate => 2 Ferrocytochrome C + 2 H+ + Pyruvate in the cytosol. L-Lactate dehydrogenase, irreversible, encoded by HGAG_RS01060 or HGAG_RS00920.
- L-lactate + Ubiquinone-8 => Pyruvate + Ubiquinol-8 in the cytosol. L-Lactate dehydrogenase (ubiquinone) (EC 1.1.2.3), encoded by HGAG_RS00920 or HGAG_RS01060.
- L-lactate + Menaquinone 8 => Menaquinol 8 + Pyruvate in the cytosol. L-Lactate dehydrogenase (menaquinone) (EC 1.1.2.3), encoded by HGAG_RS01060 or HGAG_RS00920.
- L-malate + NADP+ => CO2 + NADPH + Pyruvate in the cytosol. Malic Enzyme (NADP) (EC 1.1.1.40), encoded by HGAG_RS06100.
- H2O + (R)-S-lactoylglutathionate(1-) => Reduced glutathione + H+ + D-lactate in the cytosol. Hydroxyacylglutathione Hydrolase (EC 3.1.2.6), encoded by HGAG_RS01035.
- Reduced glutathione + methylglyoxal => (R)-S-lactoylglutathionate(1-) in the cytosol. Lactoylglutathione Lyase (EC 4.4.1.5), encoded by HGAG_RS04570.

Genes: HGAG_RS01115, HGAG_RS08320, HGAG_RS08085, HGAG_RS03720, HGAG_RS01100, HGAG_RS08055, HGAG_RS08825, HGAG_RS07710, HGAG_RS02410, HGAG_RS02415, HGAG_RS02420, HGAG_RS01035, HGAG_RS04570, HGAG_RS01060, HGAG_RS00920, HGAG_RS06100, HGAG_RS08140, HGAG_RS08135, HGAG_RS05720, HGAG_RS01340, HGAG_RS09070